Biosynthesis of siderophore group nonribosomal peptides in Brucella pinnipedialis (strain NCTC 12890 / BCCN 94-73 / B2/94)
Subsystem of Path2Models BMID000000140213, a genome-scale metabolic model of Brucella pinnipedialis (strain NCTC 12890 / BCCN 94-73 / B2/94). It holds 3 reactions and 6 genes.
The model assigns no subsystems; reactions are grouped by the KEGG pathway of their KEGG reaction, so a group may be only a fragment of its pathway. Arrows are two-way because the pipeline did not curate directions.

1. chorismate hydroxymutase (MNXR3070_i), EC 5.4.4.2, 5.4.99.6
   chorismate(2-) <=> isochorismate(2-)  (intracellular)
   Genes: BPI_II16 or MetaCyc_GJF0_2256_MONOMER

2. Isochorismate pyruvate-hydrolase (MNXR3071_i), EC 3.3.2.1
   H2O + isochorismate(2-) <=> 2,3-dihydroxy-2,3-dihydrobenzoate + pyruvate  (intracellular)
   Genes: BPI_II14 or MetaCyc_GJF0_2254_MONOMER

3. 2,3-dihydro-2,3-dihydroxybenzoate:NAD+ oxidoreductase (MNXR1542_i), EC 1.3.1.28
   H(+) + NADH(2-) + 2,3-dihydroxybenzoate <=> 2,3-dihydroxy-2,3-dihydrobenzoate + NAD(+)  (intracellular)
   Genes: BPI_II13 or MetaCyc_GJF0_2253_MONOMER